Organism: Pluralibacter gergoviae FB2, genome GCF_000757785.1 (Gammaproteobacteria); 9 of 9 orthologous groups of one pathway present.

- LpxA, Acyl-[acyl carrier protein]--UDP-N-acetylglucosamine O-acyltransferase (COG1043; EC 2.3.1.129): LG71_RS23635 (WP_043085900.1, 262 aa)
  a (3R)-hydroxyacyl-[ACP] + UDP-N-acetyl-alpha-D-glucosamine = a UDP-3-O-[(3R)-3-hydroxyacyl]-N-acetyl-alpha-D-glucosamine + holo-[ACP]
- LpxC, UDP-3-O-acyl-N-acetylglucosamine deacetylase (COG0774; EC 3.5.1.108): LG71_RS24065 (WP_043085993.1, 305 aa)
  a UDP-3-O-[(3R)-3-hydroxyacyl]-N-acetyl-alpha-D-glucosamine + H2O = a UDP-3-O-[(3R)-3-hydroxyacyl]-alpha-D-glucosamine + acetate
- LpxD, UDP-3-O-[3-hydroxymyristoyl] glucosamine N-acyltransferase (COG1044; EC 2.3.1.191): LG71_RS23645 (WP_043085903.1, 341 aa)
  a UDP-3-O-[(3R)-3-hydroxyacyl]-alpha-D-glucosamine + a (3R)-hydroxyacyl-[ACP] = a UDP-2-N,3-O-bis[(3R)-3-hydroxyacyl]-alpha-D-glucosamine + holo-[ACP] + H(+)
- LpxB, Lipid A disaccharide synthetase (COG0763; EC 2.4.1.182): LG71_RS23630 (WP_043085899.1, 381 aa)
  a lipid X + a UDP-2-N,3-O-bis[(3R)-3-hydroxyacyl]-alpha-D-glucosamine = a lipid A disaccharide + UDP + H(+)
- LpxK, Tetraacyldisaccharide-1-P 4'-kinase (Lipid A 4'-kinase) (COG1663; EC 2.7.1.130): LG71_RS19525 (WP_043084800.1, 327 aa)
  a lipid A disaccharide + ATP = a lipid IVA + ADP + H(+)
- KdsA, 3-deoxy-D-manno-octulosonic acid (KDO) 8-phosphate synthase (COG2877; EC 2.5.1.55): LG71_RS14700 (WP_043083485.1, 284 aa)
  D-arabinose 5-phosphate + phosphoenolpyruvate + H2O = 3-deoxy-alpha-D-manno-2-octulosonate-8-phosphate + phosphate
- KdsB, CMP-2-keto-3-deoxyoctulosonic acid synthetase (COG1212; EC 2.7.7.38): LG71_RS19510 (WP_043084796.1, 248 aa)
  3-deoxy-alpha-D-manno-oct-2-ulosonate + CTP = CMP-3-deoxy-beta-D-manno-octulosonate + diphosphate
- KdtA, 3-deoxy-D-manno-octulosonic-acid transferase (COG1519; EC 2.4.99.12;EC 2.4.99.13): LG71_RS03300 (WP_043081262.1, 425 aa)
  a lipid IVA + CMP-3-deoxy-beta-D-manno-octulosonate = an alpha-Kdo-(2->6)-lipid IVA + CMP + H(+); an alpha-Kdo-(2->6)-lipid IVA + CMP-3-deoxy-beta-D-manno-octulosonate = an alpha-Kdo-(2->4)-alpha-Kdo-(2->6)-lipid IVA + CMP + H(+)
- LpxP, Palmitoleoyl-ACP: Kdo2-lipid-IV acyltransferase (COG1560; EC 2.3.1.242): LG71_RS06085 (WP_043081779.1, 316 aa), LG71_RS14235 (WP_043083346.1, 322 aa), LG71_RS15075 (WP_043083589.1, 304 aa), LG71_RS18315 (WP_043084471.1, 315 aa), LG71_RS18685 (WP_043086648.1, 307 aa)
  (9Z)-hexadecenoyl-[ACP] + alpha-Kdo-(2->4)-alpha-Kdo-(2->6)-lipid IVA (E. coli) = (9Z)-hexadecenoyl-(Kdo)2-lipid IVA (E. coli) + holo-[ACP]

Pathway or system: Lipid A biosynthesis.
